# RNA biosynthesis > RNA polymerase II-dependent transcription > transcription initiation > TFIIe basal transcription factor heterodimer > subunit beta

Organism: Spirodela polyrhiza
Source: MapMan bin assignment (PLAZA 5.0)

Genes assigned to this bin (2):
- Spipo8G0014100
- Spipo0G0137400

Identifier: 15.3.3.3.2
Parent bin: RNA biosynthesis > RNA polymerase II-dependent transcription > transcription initiation > TFIIe basal transcription factor heterodimer
